Peptidoglycan biosynthesis in Chryseobacterium geocarposphaerae

Class: Cell wall biogenesis. Proteins placed by automatic annotation (unreviewed entries).

Member: D-alanine--D-alanine ligase (EC 6.3.2.4). Genes: ddl (CLV73_3672, A0A2M9BWZ6)
  2 D-alanine + ATP = D-alanyl-D-alanine + ADP + phosphate + H(+) [RHEA:11224]
Member: UDP-N-acetylmuramate dehydrogenase (EC 1.3.1.98). Genes: murB (CLV73_1978, A0A2M9CAR9)
  UDP-N-acetyl-alpha-D-muramate + NADP(+) = UDP-N-acetyl-3-O-(1-carboxyvinyl)-alpha-D-glucosamine + NADPH + H(+) [RHEA:12248]
Member: glutamate racemase (EC 5.1.1.3). Genes: murI (CLV73_3677, A0A2M9BX11)
  L-glutamate = D-glutamate [RHEA:12813]
Member: UDP-N-acetylmuramoyl-L-alanine--D-glutamate ligase (EC 6.3.2.9). Genes: murD (CLV73_2979, A0A2M9C2F1)
  UDP-N-acetyl-alpha-D-muramoyl-L-alanine + D-glutamate + ATP = UDP-N-acetyl-alpha-D-muramoyl-L-alanyl-D-glutamate + ADP + phosphate + H(+) [RHEA:16429]
Member: UDP-N-acetylglucosamine 1-carboxyvinyltransferase (EC 2.5.1.7). Genes: murA (CLV73_1968, A0A2M9CAQ8)
  phosphoenolpyruvate + UDP-N-acetyl-alpha-D-glucosamine = UDP-N-acetyl-3-O-(1-carboxyvinyl)-alpha-D-glucosamine + phosphate [RHEA:18681]
Member: UDP-N-acetylmuramate--L-alanine ligase (EC 6.3.2.8). Genes: murC (CLV73_2975, A0A2M9C2F7)
  UDP-N-acetyl-alpha-D-muramate + L-alanine + ATP = UDP-N-acetyl-alpha-D-muramoyl-L-alanine + ADP + phosphate + H(+) [RHEA:23372]
Member: UDP-N-acetylmuramoyl-L-alanyl-D-glutamate--2,6-diaminopimelate ligase (EC 6.3.2.13). Genes: murE (CLV73_2982, A0A2M9C2L4)
  UDP-N-acetyl-alpha-D-muramoyl-L-alanyl-D-glutamate + meso-2,6-diaminopimelate + ATP = UDP-N-acetyl-alpha-D-muramoyl-L-alanyl-gamma-D-glutamyl-meso-2,6-diaminopimelate + ADP + phosphate + H(+) [RHEA:23676]
Member: peptidoglycan glycosyltransferase (EC 2.4.99.28). Genes: mtgA (CLV73_1304, A0A2M9C8Y2)
  [GlcNAc-(1->4)-Mur2Ac(oyl-L-Ala-gamma-D-Glu-L-Lys-D-Ala-D-Ala)](n)-di-trans,octa-cis-undecaprenyl diphosphate + beta-D-GlcNAc-(1->4)-Mur2Ac(oyl-L-Ala-gamma-D-Glu-L-Lys-D-Ala-D-Ala)-di-trans,octa-cis-undecaprenyl diphosphate = [GlcNAc-(1->4)-Mur2Ac(oyl-L-Ala-gamma-D-Glu-L-Lys-D-Ala-D-Ala)](n+1)-di-trans,octa-cis-undecaprenyl diphosphate + di-trans,octa-cis-undecaprenyl diphosphate + H(+) [RHEA:23708]
Member: UDP-N-acetylmuramoyl-tripeptide--D-alanyl-D-alanine ligase (EC 6.3.2.10). Genes: murF (CLV73_1580, A0A2M9C9R4)
  D-alanyl-D-alanine + UDP-N-acetyl-alpha-D-muramoyl-L-alanyl-gamma-D-glutamyl-meso-2,6-diaminopimelate + ATP = UDP-N-acetyl-alpha-D-muramoyl-L-alanyl-gamma-D-glutamyl-meso-2,6-diaminopimeloyl-D-alanyl-D-alanine + ADP + phosphate + H(+) [RHEA:28374]
Member: phospho-N-acetylmuramoyl-pentapeptide-transferase (EC 2.7.8.13). Genes: mraY (CLV73_2980, A0A2M9C2E5)
  UDP-N-acetyl-alpha-D-muramoyl-L-alanyl-gamma-D-glutamyl-meso-2,6-diaminopimeloyl-D-alanyl-D-alanine + di-trans,octa-cis-undecaprenyl phosphate = di-trans,octa-cis-undecaprenyl diphospho-N-acetyl-alpha-D-muramoyl-L-alanyl-D-glutamyl-meso-2,6-diaminopimeloyl-D-alanyl-D-alanine + UMP [RHEA:28386]
Member: undecaprenyldiphospho-muramoylpentapeptide beta-N-acetylglucosaminyltransferase (EC 2.4.1.227). Genes: murG (CLV73_2976, A0A2M9C2E3)
  di-trans,octa-cis-undecaprenyl diphospho-N-acetyl-alpha-D-muramoyl-L-alanyl-D-glutamyl-meso-2,6-diaminopimeloyl-D-alanyl-D-alanine + UDP-N-acetyl-alpha-D-glucosamine = di-trans,octa-cis-undecaprenyl diphospho-[N-acetyl-alpha-D-glucosaminyl-(1->4)]-N-acetyl-alpha-D-muramoyl-L-alanyl-D-glutamyl-meso-2,6-diaminopimeloyl-D-alanyl-D-alanine + UDP + H(+) [RHEA:31227]
Other members. Genes: CLV73_3364 (A0A2M9BXQ5)
